A KEGG organism pathway
Organism: Treponema rectale (Prokaryotes > Bacteria > Spirochaetota > Treponema)
Genes are placed on KEGG's reference pathway by orthology. The organism may not use every step.

## Genes
fliE (DYE49_08975): flagellar hook-basal body complex protein FliE [K02408]
fliF (DYE49_08970): flagellar M-ring protein FliF [K02409]
DYE49_07555: flagellar motor switch protein FliG [K02410]
DYE49_08965: flagellar motor switch protein FliG [K02410]
DYE49_08960: flagellar assembly protein FliH [K02411]
DYE49_08955: FliI/YscN family ATPase [K02412; EC 7.4.2.8]
fliJ (DYE49_08950): flagellar export protein FliJ [K02413]
DYE49_06270: flagellar hook-length control protein FliK [K02414]
DYE49_05015: flagellar basal body protein FliL [K02415]
DYE49_09300: hypothetical protein [K02415]
DYE49_05020: flagellar motor switch protein FliM [K02416]
fliN (DYE49_05025): flagellar motor switch protein FliN [K02417]
DYE49_05030: hypothetical protein [K02418]
fliP (DYE49_05035): flagellar biosynthetic protein FliP [K02419]
fliQ (DYE49_05040): flagellar biosynthetic protein FliQ [K02420]
fliR (DYE49_05045): flagellar biosynthetic protein FliR [K02421]
DYE49_05055: flagellar type III secretion system protein FlhA [K02400]
DYE49_05050: flagellar type III secretion system protein FlhB [K02401]
flgB (DYE49_08985): flagellar basal body rod protein FlgB [K02387]
flgC (DYE49_08980): flagellar basal body rod protein FlgC [K02388]
DYE49_06265: flagellar hook assembly protein FlgD [K02389]
DYE49_06260: flagellar hook protein FlgE [K02390]
flgF (DYE49_06200): flagellar basal-body rod protein FlgF [K02391]
flgG (DYE49_06195): flagellar basal-body rod protein FlgG [K02392]
DYE49_06190: flagellar biosynthesis protein FlgJ [K02395]
DYE49_04790: flagellar hook-associated protein FlgK [K02396]
DYE49_04795: flagellar hook-associated protein 3 [K02397]
DYE49_04845: flagellin [K02406]
DYE49_04850: flagellin [K02406]
DYE49_04835: flagellar hook protein [K02407]
DYE49_05005: motility protein A [K02556]
motB (DYE49_05010): flagellar motor protein MotB [K02557]
rpoD (DYE49_04370): RNA polymerase sigma factor RpoD [K03086]
DYE49_05790: RNA polymerase sigma factor RpoD [K03086]
DYE49_09905: RNA polymerase sigma factor RpoD/SigA [K03086]
DYE49_05075: RNA polymerase sigma factor WhiG [K02405]

Name of this pathway: Flagellar assembly - Treponema rectale
KEGG pathway trc02040
Class: Cellular Processes > Cell motility
